A KEGG organism pathway
Organism: Pseudomonas piscis (Prokaryotes > Bacteria > other Gammaproteobacteria > Pseudomonas)
Projected from a reference pathway through KEGG orthologs, so not all of it need apply to this organism.

[Reaction sequence 1]
(1) D-Glucose 1-phosphate => dTDP-glucose. dTTP + D-Glucose 1-phosphate <=> Diphosphate + dTDP-glucose (R02328, EC 2.7.7.24). Catalysed by glucose-1-phosphate thymidylyltransferase: rfbA (QL104_01570).
(2) dTDP-glucose => dTDP-4-oxo-6-deoxy-D-glucose. dTDP-glucose <=> dTDP-4-oxo-6-deoxy-D-glucose + H2O (R06513, EC 4.2.1.46). Catalysed by dTDP-glucose 4,6-dehydratase: rfbB (QL104_01575).
(3) dTDP-4-oxo-6-deoxy-D-glucose <=> dTDP-4-dehydro-beta-L-rhamnose (R06514, EC 5.1.3.13). Catalysed by dTDP-4-dehydrorhamnose 3,5-epimerase: rfbC (QL104_08460), rfbC (QL104_01565).
(4) dTDP-4-dehydro-beta-L-rhamnose => dTDP-L-rhamnose. dTDP-L-rhamnose + NADP+ <=> dTDP-4-dehydro-beta-L-rhamnose + NADPH + H+ (R02777, EC 1.1.1.133). Catalysed by dTDP-4-dehydrorhamnose reductase: QL104_28030, rfbD (QL104_01560).

[Further reactions]
D-Glucose 1-phosphate <=> D-Glucose 6-phosphate (R08639, EC 5.4.2.2). Catalysed by phosphoglucomutase: pgm (QL104_14615).
1D-myo-Inositol 3-phosphate => myo-Inositol. 1D-myo-Inositol 3-phosphate + H2O <=> myo-Inositol + Orthophosphate (R01187, EC 3.1.3.25). Catalysed by myo-inositol-1(or 4)-monophosphatase: suhB (QL104_25425).
myo-Inositol => 2,4,6/3,5-Pentahydroxycyclohexanone. myo-Inositol + NAD+ <=> 2,4,6/3,5-Pentahydroxycyclohexanone + NADH + H+ (R01183, EC 1.1.1.18). Catalysed by myo-inositol 2-dehydrogenase / D-chiro-inositol 1-dehydrogenase: QL104_17780.
D-Glucose => D-Glucose 6-phosphate. ATP + D-Glucose <=> ADP + D-Glucose 6-phosphate (R00299, EC 2.7.1.2). Catalysed by glucokinase: QL104_24005.

Name of this pathway: Streptomycin biosynthesis - Pseudomonas piscis
KEGG pathway ppii00521
Class: Metabolism > Biosynthesis of other secondary metabolites

[Modules complete in this genome]
dTDP-L-Rha biosynthesis, Glc-1P => dTDP-L-Rha (M00793)
